# Biosynthesis of various antibiotics - Paenibacillus protaetiae
KEGG pathway pprt00998
Organism: Paenibacillus protaetiae (Prokaryotes > Bacteria > Bacilli > Paenibacillus)
Derived from the reference map by orthology, which does not show that the pathway is active here.
Class: Metabolism > Biosynthesis of other secondary metabolites

## Reactions
Anthraniloyl-CoA => 2-Methylquinolin-4-ol. Anthraniloyl-CoA + 2 Malonyl-CoA <=> 2-Methylquinolin-4-ol + 3 CO2 + 3 CoA (R12049, EC 2.3.1.-). Catalysed by acyl carrier protein: acpP (ET464_03415), acpP (ET464_15640).
O-Phospho-L-serine => N-[(2S)-2-Amino-2-carboxyethyl]-L-glutamate. O-Phospho-L-serine + L-Glutamate <=> N-[(2S)-2-Amino-2-carboxyethyl]-L-glutamate + Orthophosphate (R11705, EC 2.5.1.140). Catalysed by N-(2-amino-2-carboxyethyl)-L-glutamate synthase: sbnA (ET464_01305).
